IMP biosynthesis via de novo pathway in Brachybacterium faecium DSM 4810

Class: Purine metabolism. Proteins placed by automatic annotation (unreviewed entries).

Sub-pathway: IMP from 5-formamido-1-(5-phospho-D-ribosyl)imidazole-4-carboxamide
Step 1 of 1: IMP cyclohydrolase (EC 3.5.4.10); phosphoribosylaminoimidazolecarboxamide formyltransferase (EC 2.1.2.3). Genes: purH (Bfae_24100, C7MFI4)
  IMP + H2O = 5-formamido-1-(5-phospho-D-ribosyl)imidazole-4-carboxamide [RHEA:18445]
  (6R)-10-formyltetrahydrofolate + 5-amino-1-(5-phospho-beta-D-ribosyl)imidazole-4-carboxamide = 5-formamido-1-(5-phospho-D-ribosyl)imidazole-4-carboxamide + (6S)-5,6,7,8-tetrahydrofolate [RHEA:22192]

Sub-pathway: N(1)-(5-phospho-D-ribosyl)glycinamide from 5-phospho-alpha-D-ribose 1-diphosphate
Step 1 of 2: amidophosphoribosyltransferase (EC 2.4.2.14). Genes: purF (Bfae_08960, C7MAJ2)
  5-phospho-beta-D-ribosylamine + L-glutamate + diphosphate = 5-phospho-alpha-D-ribose 1-diphosphate + L-glutamine + H2O [RHEA:14905]
Step 2 of 2: phosphoribosylamine--glycine ligase (EC 6.3.4.13). Genes: purD (Bfae_23300, C7MEX3)
  5-phospho-beta-D-ribosylamine + glycine + ATP = N(1)-(5-phospho-beta-D-ribosyl)glycinamide + ADP + phosphate + H(+) [RHEA:17453]

Sub-pathway: N(2)-formyl-N(1)-(5-phospho-D-ribosyl)glycinamide from N(1)-(5-phospho-D-ribosyl)glycinamide (10-formyl THF route)
Step 1 of 1: phosphoribosylglycinamide formyltransferase 1 (EC 2.1.2.2). Genes: purN (Bfae_24110, C7MFI5)
  N(1)-(5-phospho-beta-D-ribosyl)glycinamide + (6R)-10-formyltetrahydrofolate = N(2)-formyl-N(1)-(5-phospho-beta-D-ribosyl)glycinamide + (6S)-5,6,7,8-tetrahydrofolate + H(+) [RHEA:15053]

Sub-pathway: 5-amino-1-(5-phospho-D-ribosyl)imidazole from N(2)-formyl-N(1)-(5-phospho-D-ribosyl)glycinamide
Step 1 of 2: phosphoribosylformylglycinamidine synthase (EC 6.3.5.3). Genes: purS (Bfae_23380, C7MEY0), purL (Bfae_23510, C7MEZ3)
  N(2)-formyl-N(1)-(5-phospho-beta-D-ribosyl)glycinamide + L-glutamine + ATP + H2O = 2-formamido-N(1)-(5-O-phospho-beta-D-ribosyl)acetamidine + L-glutamate + ADP + phosphate + H(+) [RHEA:17129]
Step 1 of 2: phosphoribosylformylglycinamidine synthase (EC 6.3.5.3); glutaminase (EC 3.5.1.2). Genes: purQ (Bfae_23390, C7MEY1)
  N(2)-formyl-N(1)-(5-phospho-beta-D-ribosyl)glycinamide + L-glutamine + ATP + H2O = 2-formamido-N(1)-(5-O-phospho-beta-D-ribosyl)acetamidine + L-glutamate + ADP + phosphate + H(+) [RHEA:17129]
  L-glutamine + H2O = L-glutamate + NH4(+) [RHEA:15889]
Step 2 of 2: phosphoribosylformylglycinamidine cyclo-ligase (EC 6.3.3.1). Genes: purM (Bfae_08970, C7MAJ3)
  2-formamido-N(1)-(5-O-phospho-beta-D-ribosyl)acetamidine + ATP = 5-amino-1-(5-phospho-beta-D-ribosyl)imidazole + ADP + phosphate + H(+) [RHEA:23032]

Sub-pathway: 5-amino-1-(5-phospho-D-ribosyl)imidazole-4-carboxylate from 5-amino-1-(5-phospho-D-ribosyl)imidazole (N5-CAIR route)
Step 1 of 2: 5-(carboxyamino)imidazole ribonucleotide synthase (EC 6.3.4.18). Genes: purK (Bfae_21070, C7MEA7)
  5-amino-1-(5-phospho-beta-D-ribosyl)imidazole + hydrogencarbonate + ATP = 5-carboxyamino-1-(5-phospho-D-ribosyl)imidazole + ADP + phosphate + 2 H(+) [RHEA:19317]
Step 2 of 2: 5-(carboxyamino)imidazole ribonucleotide mutase (EC 5.4.99.18). Genes: purE (Bfae_21060, C7MEA6)
  5-carboxyamino-1-(5-phospho-D-ribosyl)imidazole + H(+) = 5-amino-1-(5-phospho-D-ribosyl)imidazole-4-carboxylate [RHEA:13193]

Sub-pathway: 5-amino-1-(5-phospho-D-ribosyl)imidazole-4-carboxamide from 5-amino-1-(5-phospho-D-ribosyl)imidazole-4-carboxylate
Step 1 of 2: phosphoribosylaminoimidazolesuccinocarboxamide synthase (EC 6.3.2.6). Genes: purC (Bfae_23310, C7MEX4)
  5-amino-1-(5-phospho-D-ribosyl)imidazole-4-carboxylate + L-aspartate + ATP = (2S)-2-[5-amino-1-(5-phospho-beta-D-ribosyl)imidazole-4-carboxamido]succinate + ADP + phosphate + 2 H(+) [RHEA:22628]

Sub-pathway: formate from 10-formyl-5,6,7,8-tetrahydrofolate
Step 1 of 1: formyltetrahydrofolate deformylase (EC 3.5.1.10). Genes: purU (Bfae_15420, C7MCR4)
  (6R)-10-formyltetrahydrofolate + H2O = (6S)-5,6,7,8-tetrahydrofolate + formate + H(+) [RHEA:19833]
